MapMan bin: Cell cycle > organelle machineries > organelle fission > mitochondrion and peroxisome division
Species: Ostreococcus lucimarinus
Database: MapMan bin assignment (Mercator4 X4, Ensembl Plants 39)
Identifier: 13.5.2.1
Parent bin: Cell cycle > organelle machineries > organelle fission
Child terms with annotated genes: Cell cycle > organelle machineries > organelle fission > mitochondrion and peroxisome division > DRP3 dynamin-like protein (1); Cell cycle > organelle machineries > organelle fission > mitochondrion and peroxisome division > FIS1 DRP3-recruiting factor (1)

Cell cycle > organelle machineries > organelle fission > mitochondrion and peroxisome division > DRP3 dynamin-like protein (1):
- OSTLU_29011 (predicted protein)

Cell cycle > organelle machineries > organelle fission > mitochondrion and peroxisome division > FIS1 DRP3-recruiting factor (1):
OSTLU_32576
